ROR1
Organism: Sus scrofa

Ligands in cell-cell communication lists:
- PTN (Pleiotrophin): listed by ConnectomeDB2025; inferred from the human pair; PMID 36178190
- WNT5A: listed by ConnectomeDB2025; inferred from the human pair; PMID 18287027